L-histidine degradation into L-glutamate in Imtechella halotolerans K1

Class: Amino-acid degradation. Proteins placed by automatic annotation (unreviewed entries).

Sub-pathway: N-formimidoyl-L-glutamate from L-histidine
Step 1 of 3: histidine ammonia-lyase (EC 4.3.1.3). Genes: W5A_06356 (I0WG46)
  L-histidine = trans-urocanate + NH4(+) [RHEA:21232]
Step 2 of 3: urocanate hydratase (EC 4.2.1.49). Genes: W5A_04489 (I0WIF8)
  4-imidazolone-5-propanoate = trans-urocanate + H2O [RHEA:13101]
Step 3 of 3: imidazolonepropionase (EC 3.5.2.7). Genes: hutI (W5A_11219, I0W8H9)
  4-imidazolone-5-propanoate + H2O = N-formimidoyl-L-glutamate [RHEA:23660]
